2-deoxy-D-ribose 1-phosphate degradation in Halanaerobium saccharolyticum subsp. saccharolyticum DSM 6643

Class: Carbohydrate degradation. Proteins placed by automatic annotation (unreviewed entries).

Sub-pathway: D-glyceraldehyde 3-phosphate and acetaldehyde from 2-deoxy-alpha-D-ribose 1-phosphate
Step 2 of 2: deoxyribose-phosphate aldolase (EC 4.1.2.4). Genes: deoC (HSACCH_02040, M5EGA9)
  2-deoxy-D-ribose 5-phosphate = D-glyceraldehyde 3-phosphate + acetaldehyde [RHEA:12821]
